23S rRNA modification in Mogibacterium diversum CCUG 47132

Genome GCF_002998925.1 (Clostridia); 7 of 12 orthologous groups present.

- RlmH, 23S rRNA pseudoU1915 N3-methylase RlmH (COG1576; EC 2.1.1.177): C5Q96_RS04985 (WP_106057307.1, 159 aa)
- RlmL, 23S rRNA G2445 N2-methylase RlmL (COG0116; EC 2.1.1.173): C5Q96_RS01435 (WP_106056537.1, 389 aa)
- RlmN, 23S rRNA A2503 and tRNA A37 adenine C2-methylase RlmN (COG0820; EC 2.1.1.192): C5Q96_RS03190 (WP_106056974.1, 347 aa)
- RlhA, 23S rRNA C2501 and tRNA U34 5'-hydroxylation protein RlhA/YrrN/YrrO (COG0826): C5Q96_RS02665 (WP_106056897.1, 412 aa), C5Q96_RS05600 (WP_106057421.1, 787 aa)
- RluA, 23S rRNA- or tRNA-specific pseudouridine synthase RluA (COG0564; EC 5.4.99.28;EC 5.4.99.29): C5Q96_RS02865 (WP_106056929.1, 297 aa), C5Q96_RS05510 (WP_106057404.1, 336 aa), C5Q96_RS05670 (WP_245905551.1, 375 aa)
- MrnC, 23S rRNA maturation mini-RNase III (COG1939; EC 3.1.26.-): C5Q96_RS00320 (WP_158696635.1, 122 aa)
- YhaM, 23S rRNA maturation 3'-5' exoribonuclease YhaM (COG3481): C5Q96_RS05890 (WP_106057471.1, 319 aa)
Not found in this genome: RlmE (COG0293), RlmF (COG3129), RlmJ (COG2961), RlmK (COG1092), RlmM (COG2933)
